MapMan bin: External stimuli response > temperature
Species: Oryza sativa Japonica Group
Database: MapMan bin assignment (MapMan store resource 541)
Identifier: 26.4
Parent bin: External stimuli response
Child terms with annotated genes: External stimuli response > temperature > sensing and signalling (6); External stimuli response > temperature > heat response (5); External stimuli response > temperature > cold response (11)

External stimuli response > temperature > sensing and signalling (6):
LOC4341068 LOC4325601 LOC4332623 LOC4349130 LOC4331385 LOC4334172

External stimuli response > temperature > heat response (5):
- LOC4334826 (heat stress transcription factor A-1-like)
- LOC4328515 (chaperone protein ClpB3, mitochondrial-like)
- LOC4333161 (chaperone protein ClpB2, chloroplastic-like)
- LOC4339343 (chaperone protein ClpB1-like)
- LOC4336360 (uncharacterized LOC4336360)

External stimuli response > temperature > cold response (11):
LOC4326959 LOC4328119 LOC4328408 LOC4336878 LOC4337021 LOC4341832 LOC4344581 LOC4344901 LOC4350609 LOC4352768 LOC_Os01g36570
